Alternate Carbon Metabolism in Gordonia polyisoprenivorans VH2
Subsystem of EMBL GEMs Gordonia polyisoprenivorans VH2, a genome-scale metabolic model of Gordonia polyisoprenivorans VH2. It holds 95 reactions and 84 genes.
The model file names no subsystems; reactions are grouped by the subsystem or pathway that their identifiers have in BiGG, VMH, KEGG or MetaCyc, so a group may be only a fragment of its pathway.

1. 2hh24dd hydratase
   H2O + 2-Hydroxyhepta-2-4-dienedioate => 2,4-Dihydroxyhept-2-enedioate  (cytosol)
   Genes: hpaH [WP_014360776_1]

2. 2,4-dihydroxyhept-2-ene-1,7-dioic acid aldolase, EC 4.1.2.52
   2,4-Dihydroxyhept-2-enedioate => Pyruvate + Succinic semialdehyde  (cytosol)
   Genes: GPOL_RS16645 [WP_043456623_1]

3. Methylisocitrate lyase, EC 4.1.3.30
   Methylisocitrate <=> Pyruvate + Succinate  (cytosol)
   Genes: prpB [WP_006367467_1]

4. 3-hydroxycinnamate hydroxylase, EC 1.14.13.127
   3-hydroxycinnamic acid + H+ + NADH + O2 => 2,3-dihydroxicinnamic acid + H2O + NAD+  (cytosol)
   Genes: GPOL_RS16680 [WP_014360781_1] or WP_043456865.1

5. 2,3-dihydroxycinnamate 1,2-dioxygenase, EC 1.13.11.16
   2,3-dihydroxicinnamic acid + O2 => H+ + 2-hydroxy-6-ketononatrienedioate  (cytosol)

6. 2-hydroxy-6-ketononotrienedioate hydrolase, EC 3.7.1.14
   H2O + 2-hydroxy-6-ketononatrienedioate => Fumarate + H+ + 2-Oxopent-4-enoate  (cytosol)
   Genes: GPOL_RS02750 [WP_014358607_1]

7. 2-oxopent-4-enoate hydratase, EC 4.2.1.80
   H2O + 2-Oxopent-4-enoate => 4-Hydroxy-2-oxopentanoate  (cytosol)
   Genes: GPOL_RS20675 [WP_006369791_1] or hpaH [WP_014360776_1]

8. 4-hydroxy-2-oxopentanoate aldolase, EC 4.1.3.39
   4-Hydroxy-2-oxopentanoate => Acetaldehyde + Pyruvate  (cytosol)
   Genes: dmpG [WP_014361386_1]

9. Aldehyde dehydrogenase (acetaldehyde, NAD), EC 1.2.1.5
   Acetaldehyde + H2O + NAD+ => Acetate + 2 H+ + NADH  (cytosol)
   Genes: exaC [WP_006369113_1] or GPOL_RS23545 [WP_006371637_1] or GPOL_RS18465 [WP_014361050_1] or styD [WP_014361416_1]

10. Aldehyde dehydrogenase (acetaldehyde, NADP), EC 1.2.1.5
   Acetaldehyde + H2O + NADP+ => Acetate + 2 H+ + NADPH  (cytosol)
   Genes: exaC [WP_006369113_1]

11. 3-(3-hydroxy-phenyl)propionate hydroxylase, EC 1.14.13.127
   3-(3-hydroxy-phenyl)propionate + H+ + NADH + O2 => 3-(2,3-Dihydroxyphenyl)propanoate + H2O + NAD+  (cytosol)
   Genes: GPOL_RS16680 [WP_014360781_1] or WP_043456865.1

12. 2,3-dihydroxypheylpropionate 1,2-dioxygenase, EC 1.13.11.16
   3-(2,3-Dihydroxyphenyl)propanoate + O2 => H+ + 2-Hydroxy-6-oxonona-2,4-diene-1,9-dioate  (cytosol)

13. 2-hydroxy-6-ketonona-2,4-dienedioic acid hydrolase, EC 3.7.1.14
   H2O + 2-Hydroxy-6-oxonona-2,4-diene-1,9-dioate => H+ + 2-Oxopent-4-enoate + Succinate  (cytosol)
   Genes: GPOL_RS02750 [WP_014358607_1]

14. 5-dehydro-D-gluconate reductase, EC 1.1.1.69
   5-Dehydro-D-gluconate + H+ + NADPH <=> D-Gluconate + NADP+  (cytosol)
   Genes: GPOL_RS16120 [WP_014360691_1]

15. Gluconokinase, EC 2.7.1.12
   ATP + D-Gluconate => 6-Phospho-D-gluconate + ADP + H+  (cytosol)
   Genes: GPOL_RS03405 [WP_006369525_1]

16. N-Acetylneuraminate lyase, EC 4.1.3.3
   N-Acetylneuraminate => N-Acetyl-D-mannosamine + Pyruvate  (cytosol)

17. N-acetyl-D-mannosamine kinase, EC 2.7.1.60
   N-Acetyl-D-mannosamine + ATP => N-Acetyl-D-mannosamine 6-phosphate + ADP + H+  (cytosol)

18. N-acetylmannosamine 6-phosphate epimerase, EC 5.1.3.9
   N-Acetyl-D-mannosamine 6-phosphate <=> N-Acetyl-D-glucosamine 6-phosphate  (cytosol)

19. N-acetylglucosamine-6-phosphate deacetylase, EC 3.5.1.25
   N-Acetyl-D-glucosamine 6-phosphate + H2O => Acetate + D-Glucosamine 6-phosphate  (cytosol)
   Genes: nagA [WP_014358356_1]

20. Alcohol dehydrogenase (methanol), EC 1.1.1.244
   Methanol + NAD+ <=> Formaldehyde + H+ + NADH  (cytosol)
   Genes: GPOL_RS09115 [WP_014359641_1]

21. Alcohol dehydrogenase (glycerol), EC 1.1.1.72
   D-Glyceraldehyde + H+ + NADH <=> Glycerol + NAD+  (cytosol)
   Genes: GPOL_RS02765 [WP_014358610_1] or mdo [WP_014361145_1]

22. Glycerol kinase, EC 2.7.1.30
   ATP + Glycerol => ADP + Glycerol 3-phosphate + H+  (cytosol)
   Genes: glpK [WP_014359546_1]

23. Glycerol-3-phosphatase, EC 3.1.3.21
   Glycerol 3-phosphate + H2O => Glycerol + Phosphate  (cytosol)
   Genes: GPOL_RS12400 [WP_014360097_1]

24. Alcohol dehydrogenase (butanol), EC 1.1.1, 1.1.1.-
   NAD+ + Butanol <=> Butanal + H+ + NADH  (cytosol)
   Genes: GPOL_RS09115 [WP_014359641_1] or mdo [WP_014361145_1]

25. Aldehyde dehydrogenase (butanal, NAD)
   Butanal + H2O + NAD+ => Butyrate (n-C4:0) + 2 H+ + NADH  (cytosol)
   Genes: GPOL_RS18465 [WP_014361050_1]

26. Aldehyde dehydrogenase (phenylacetaldehyde, NAD), EC 1.2.1.5
   H2O + NAD+ + Phenylacetaldehyde <=> 2 H+ + NADH + Phenylacetic acid  (cytosol)
   Genes: GPOL_RS16640 [WP_043456621_1]

27. Phenylacetate-CoA ligase, EC 6.2.1.30
   ATP + CoA + Phenylacetic acid => AMP + Phenylacetyl-CoA + Diphosphate  (cytosol)
   Genes: paaK [WP_014361421_1]

28. Ring 1,2-phenylacetyl-CoA epoxidase (NADPH)
   H+ + NADPH + O2 + Phenylacetyl-CoA => H2O + NADP+ + Ring 1,2-epoxyphenylacetyl-CoA  (cytosol)
   Genes: paaB [WP_006369755_1] and paaE [WP_014361422_1] and paaD [WP_014361423_1] and paaC [WP_014361424_1] and paaA [WP_014361425_1]

29. Ring 1,2-epoxyphenylacetyl-CoA isomerase (oxepin-CoA forming)
   Ring 1,2-epoxyphenylacetyl-CoA <=> 2-oxepin-2(3H)-ylideneacetyl-CoA  (cytosol)
   Genes: GPOL_RS20930 [WP_014361426_1]

30. Oxepin-CoA hydrolase/ 3-oxo-5,6-dehydrosuberyl-CoA semialdehyde dehydrogenase (NADP+)
   2-oxepin-2(3H)-ylideneacetyl-CoA + 2 H2O + NADP+ => 3-oxo-5,6-dehydrosuberyl-CoA + 2 H+ + NADPH  (cytosol)
   Genes: paaZ [WP_014361430_1]

31. 3-oxo-5,6-dehydrosuberyl-CoA thiolase, EC 2.3.1.223
   3-oxo-5,6-dehydrosuberyl-CoA + CoA => 2,3-dehydroadipyl-CoA + Acetyl-CoA  (cytosol)
   Genes: GPOL_RS20245 [WP_014361320_1] and GPOL_RS20930 [WP_014361426_1]

32. 2,3-dehydroadipyl-CoA hydratase, EC 4.2.1.17
   2,3-dehydroadipyl-CoA + H2O <=> (3S)-3-Hydroxyadipyl-CoA  (cytosol)
   Genes: GPOL_RS21450 [WP_014361509_1]

33. 3-hydroxyadipyl-CoA dehydrogenase (NAD+), EC 1.1.1.35
   (3S)-3-Hydroxyadipyl-CoA + NAD+ <=> H+ + NADH + 3-Oxoadipyl-CoA  (cytosol)

34. Aldehyde dehydrogenase (propanal, NADP)
   H2O + NADP+ + Propanal => 2 H+ + NADPH + Propionate (n-C3:0)  (cytosol)
   Genes: exaC [WP_006369113_1]

35. Arginine deiminase, EC 3.5.3.6
   L-Arginine + H2O => L-Citrulline + Ammonium  (cytosol)
   Genes: GPOL_RS04925 [WP_006372584_1] or GPOL_RS06620 [WP_014359264_1]

36. 3,5-cyclic-nucleotide phosphodiesterase
   H2O + Cyclic diguanosine monophosphate => H+ + 5-Phosphoguanylyl(3->5)guanosine  (cytosol)
   Genes: GPOL_RS21225 [WP_006369679_1] or GPOL_RS10180 [WP_006371351_1] or GPOL_RS02660 [WP_014358593_1] or GPOL_RS05730 [WP_014359113_1] or GPOL_RS05750 [WP_014359117_1]

37. D(-)-tartrate dehydratase, EC 4.2.1.81
   D-tartrate => H2O + Oxaloacetate  (cytosol)
   Genes: GPOL_RS07815 [WP_014359455_1]

38. 2-methylcitrate synthase, EC 2.3.3.5
   H2O + Oxaloacetate + Propanoyl-CoA => 2-Methylcitrate + CoA + H+  (cytosol)

39. 2-methylcitrate dehydratase, EC 4.2.1.79
   2-Methylcitrate => Cis-2-Methylaconitate + H2O  (cytosol)
   Genes: prpD [WP_006367468_1]

40. 2-methylisocitrate dehydratase, EC 4.2.1.99
   Cis-2-Methylaconitate + H2O <=> Methylisocitrate  (cytosol)

41. Fructose-1-phosphate kinase, EC 2.7.1.56
   ATP + D-Fructose 1-phosphate => ADP + D-Fructose 1,6-bisphosphate + H+  (cytosol)
   Genes: GPOL_RS10590 [WP_014359828_1]

42. Galactokinase, EC 2.7.1.6
   ATP + D-Galactose <=> ADP + Alpha-D-Galactose 1-phosphate + H+  (cytosol)
   Genes: galK [WP_014360717_1]

43. Glucarate dehydratase, EC 4.2.1.40
   D-Glucarate => 5-Dehydro-4-deoxy-D-glucarate + H2O  (cytosol)
   Genes: WP_043457351.1

44. 5-dehydro-4-deoxyglucarate aldolase, EC 4.1.2.20
   5-Dehydro-4-deoxy-D-glucarate => 2-Hydroxy-3-oxopropanoate + Pyruvate  (cytosol)

45. Hydroxypyruvate isomerase, EC 5.3.1.22
   Hydroxypyruvate <=> 2-Hydroxy-3-oxopropanoate  (cytosol)
   Genes: GPOL_RS00575 [WP_014358229_1]

46. Tartronate semialdehyde reductase, EC 1.1.1.60
   2-Hydroxy-3-oxopropanoate + H+ + NADH <=> (R)-Glycerate + NAD+  (cytosol)
   Genes: GPOL_RS00580 [WP_014358230_1] or GPOL_RS18605 [WP_014361066_1]

47. Glucuronate isomerase (D-glucuronate), EC 5.3.1.12
   D-Glucuronate <=> D-Fructuronate  (cytosol)

48. Mannonate oxidoreductase, EC 1.1.1.57
   D-Mannonate + NAD+ <=> D-Fructuronate + H+ + NADH  (cytosol)
   Genes: GPOL_RS22645 [WP_014361704_1]

49. Hydroxypyruvate reductase (NADH), EC 1.1.1.81
   H+ + Hydroxypyruvate + NADH => (R)-Glycerate + NAD+  (cytosol)
   Genes: GPOL_RS17005 [WP_014360831_1] or WP_014362121.1

50. Ketoinositol reductase
   Myo-Inositol + NADP+ <=> H+ + NADPH + 2-Inosose  (cytosol)
   Genes: GPOL_RS17375 [WP_014360896_1]

51. Methylmalonyl-CoA mutase, EC 5.4.99.2
   Succinyl-CoA => (R)-Methylmalonyl-CoA  (cytosol)
   Genes: GPOL_RS11760 [WP_014359995_1] and scpA [WP_014359996_1]

52. Methylmalonyl-CoA epimerase, EC 5.1.99.1
   (R)-Methylmalonyl-CoA <=> (S)-Methylmalonyl-CoA  (cytosol)
   Genes: mce [WP_006371589_1] or GPOL_RS18275 [WP_014361017_1]

53. D-mannonate hydrolyase, EC 4.2.1.8
   D-Mannonate => 2-Dehydro-3-deoxy-D-gluconate + H2O  (cytosol)

54. Phosphoglycolate phosphatase, EC 3.1.3.18
   2-Phosphoglycolate + H2O => Glycolate + Phosphate  (cytosol)
   Genes: GPOL_RS07015 [WP_014359331_1] or GPOL_RS14335 [WP_014360409_1] or GPOL_RS24605 [WP_014362017_1] or GPOL_RS06705 [WP_043456333_1]

55. Glycolate oxidase
   Glycolate + Ubiquinone-8 => Glyoxylate + Ubiquinol-8  (cytosol)
   Genes: GPOL_RS22835 [WP_043456785_1]

56. Glycolate oxidase
   Glycolate + Menaquinone 8 => Glyoxylate + Menaquinol 8  (cytosol)
   Genes: GPOL_RS22835 [WP_043456785_1]

57. Glycolate oxidase
   2-Demethylmenaquinone 8 + Glycolate => 2-Demethylmenaquinol 8 + Glyoxylate  (cytosol)
   Genes: GPOL_RS22835 [WP_043456785_1]

58. Phosphomannomutase, EC 5.4.2.8
   D-Mannose 1-phosphate <=> D-Mannose 6-phosphate  (cytosol)
   Genes: glmM [WP_014359469_1] or WP_014360794.1

59. Mannose-6-phosphate isomerase, EC 5.3.1.8
   D-Mannose 6-phosphate <=> D-Fructose 6-phosphate  (cytosol)
   Genes: manA [WP_014360596_1]

60. D-fructose 6-phosphate phosphatase
   D-Fructose 6-phosphate + H2O => D-Fructose + Phosphate  (cytosol)
   Genes: GPOL_RS12400 [WP_014360097_1]

61. Hexokinase (D-fructose:ATP), EC 2.7.1.4
   ATP + D-Fructose => ADP + D-Fructose 6-phosphate + H+  (cytosol)
   Genes: GPOL_RS19670 [WP_014361236_1]

62. Mannose 6-phosphate phosphatase
   H2O + D-Mannose 6-phosphate => D-Mannose + Phosphate  (cytosol)
   Genes: GPOL_RS12400 [WP_014360097_1] or GPOL_RS13020 [WP_014360205_1]

63. Hexokinase (D-mannose:ATP), EC 2.7.1.7
   ATP + D-Mannose => ADP + H+ + D-Mannose 6-phosphate  (cytosol)

64. Phosphopentomutase 2 (deoxyribose), EC 5.4.2.7
   2-Deoxy-D-ribose 1-phosphate <=> 2-Deoxy-D-ribose 5-phosphate  (cytosol)

65. Deoxyribose-phosphate aldolase, EC 4.1.2.4
   2-Deoxy-D-ribose 5-phosphate => Acetaldehyde + Glyceraldehyde 3-phosphate  (cytosol)
   Genes: deoC [WP_014358954_1]

66. L-rhamnose isomerase, EC 5.3.1.14
   L-Rhamnose <=> L-Rhamnulose  (cytosol)
   Genes: rhaI [WP_014358347_1]

67. Rhamnulokinase, EC 2.7.1.5
   ATP + L-Rhamnulose => ADP + H+ + L-Rhamnulose 1-phosphate  (cytosol)
   Genes: GPOL_RS01160 [WP_014358345_1]

68. Rhamnulose-1-phosphate aldolase, EC 4.1.2.19
   L-Rhamnulose 1-phosphate <=> Dihydroxyacetone phosphate + L-Lactaldehyde  (cytosol)

69. Lactaldehyde dehydrogenase, EC 1.2.1.22
   H2O + L-Lactaldehyde + NAD+ => 2 H+ + L-Lactate + NADH  (cytosol)
   Genes: exaC [WP_006369113_1] or GPOL_RS02765 [WP_014358610_1] or GPOL_RS18465 [WP_014361050_1]

70. Taurine dioxygenase, EC 1.14.11.17
   2-Oxoglutarate + O2 + Taurine => Aminoacetaldehyde + CO2 + H+ + Sulfite + Succinate  (cytosol)
   Genes: GPOL_RS06040 [WP_014359161_1]

71. UDPglucose 4-epimerase, EC 5.1.3.2
   UDPglucose <=> UDPgalactose  (cytosol)
   Genes: GPOL_RS05200 [WP_006372726_1] or galE [WP_014358810_1] or GPOL_RS05710 [WP_014359109_1]

72. 3-methyl-2-oxobutanoate dehydrogenase (ferredoxin)
   3-Methyl-2-oxobutanoate + CoA + Ferredoxin (oxidized form 4:2) <=> CO2 + H+ + Isobutyryl-CoA + Ferredoxin (reduced form 4:2)  (cytosol)

73. 3-methyl-2-oxopentanoate dehydrogenase (ferredoxin)
   (S)-3-Methyl-2-oxopentanoate + CoA + Ferredoxin (oxidized form 4:2) <=> CO2 + H+ + 2-Methylbutanoyl-CoA + Ferredoxin (reduced form 4:2)  (cytosol)

74. Xylose isomerase, EC 5.3.1.5
   D-Xylose <=> D-Xylulose  (cytosol)

75. Xylulokinase, EC 2.7.1.17
   ATP + D-Xylulose => ADP + H+ + D-Xylulose 5-phosphate  (cytosol)
   Genes: GPOL_RS22650 [WP_014361705_1] or WP_081484706.1

76. Amylomaltase (maltotriose), EC 2.4.1.25
   Maltose + Maltotriose => D-Glucose + Maltotetraose  (cytosol)
   Genes: malQ [WP_014360847_1]

77. Amylomaltase (maltotetraose), EC 2.4.1.25
   Maltose + Maltotetraose => D-Glucose + Maltopentaose  (cytosol)
   Genes: malQ [WP_014360847_1]

78. Amylomaltase (maltopentaose), EC 2.4.1.25
   Maltose + Maltopentaose => D-Glucose + Maltohexaose  (cytosol)
   Genes: malQ [WP_014360847_1]

79. Amylomaltase (maltohexaose), EC 2.4.1.25
   Maltose + Maltohexaose => D-Glucose + Maltoheptaose  (cytosol)
   Genes: malQ [WP_014360847_1]

80. Maltodextrin phosphorylase (maltopentaose), EC 2.4.1.1
   Maltopentaose + Phosphate <=> D-Glucose 1-phosphate + Maltotetraose  (cytosol)

81. Phosphoglucomutase, EC 5.4.2.5
   D-Glucose 1-phosphate <=> D-Glucose 6-phosphate  (cytosol)
   Genes: pgm [WP_006368486_1]

82. Alpha,alpha-trehalose-phosphate synthase (UDP-forming), EC 2.4.1.15
   D-Glucose 6-phosphate + UDPglucose => H+ + Alpha,alpha'-Trehalose 6-phosphate + UDP  (cytosol)
   Genes: GPOL_RS04905 [WP_006372581_1]

83. Trehalose-phosphatase, EC 3.1.3.12
   H2O + Alpha,alpha'-Trehalose 6-phosphate => Phosphate + Trehalose  (cytosol)
   Genes: otsB [WP_014358960_1] or (GPOL_RS06670 [WP_006369560_1] and otsB [WP_014358960_1])

84. Maltose trehalose isomerase, EC 5.4.99.16
   Trehalose <=> Maltose  (cytosol)

85. Alpha,alpha-trehalase, EC 3.2.1.28
   H2O + Trehalose => 2 D-Glucose  (cytosol)

86. Maltodextrin glucosidase (maltotetraose)
   H2O + Maltotetraose => D-Glucose + Maltotriose  (cytosol)
   Genes: GPOL_RS14145 [WP_014360380_1]

87. Maltodextrin glucosidase (maltotriose), EC 3.2.1.20
   H2O + Maltotriose => D-Glucose + Maltose  (cytosol)
   Genes: GPOL_RS14145 [WP_014360380_1]

88. Formyl-CoA Transferase, EC 2.8.3.16
   Formyl-CoA + Oxalate <=> Formate + Oxalyl-CoA  (cytosol)
   Genes: GPOL_RS20205 [WP_006368175_1] or WP_081484744.1

89. Oxalyl-CoA decarboxylase, EC 4.1.1.8
   H+ + Oxalyl-CoA => CO2 + Formyl-CoA  (cytosol)

90. Gamma-glutamyl-gamma aminobutyric acid dehydrogenase, EC 1.2.1.-
   Gamma-glutamyl-gamma-butyraldehyde + H2O + NADP+ <=> Gamma-glutamyl-gamma aminobutyric acid + 2 H+ + NADPH  (cytosol)
   Genes: styD [WP_014361416_1]

91. Gamma-glutamyl-gamma-aminobutyric acid hydrolase, EC 3.5.1.94
   Gamma-glutamyl-gamma aminobutyric acid + H2O => 4-Aminobutanoate + L-Glutamate  (cytosol)

92. Gamma glutamyl putrescine synthase, EC 6.3.1.11
   ATP + L-Glutamate + Putrescine => ADP + Gamma-glutamyl-putrescine + H+ + Phosphate  (cytosol)

93. Gamma glutamyl putrescine oxidase
   Gamma-glutamyl-putrescine + H2O + O2 => Gamma-glutamyl-gamma-butyraldehyde + Hydrogen peroxide + Ammonium  (cytosol)
   Genes: GPOL_RS07740 [WP_014359441_1] or GPOL_RS08265 [WP_014359524_1]

94. Ribose 5-phosphate phosphatase
   H2O + Alpha-D-Ribose 5-phosphate => Phosphate + D-Ribose  (cytosol)
   Genes: GPOL_RS12400 [WP_014360097_1]

95. Ribokinase, EC 2.7.1.15
   ATP + D-Ribose => ADP + H+ + Alpha-D-Ribose 5-phosphate  (cytosol)
   Genes: GPOL_RS24095 [WP_014361927_1]

Genes: hpaH, GPOL_RS16680, WP_043456865.1, GPOL_RS16120, nagA, GPOL_RS09115, GPOL_RS02765, mdo, GPOL_RS16640, exaC, GPOL_RS23545, GPOL_RS18465, styD, malQ, GPOL_RS04925, GPOL_RS06620, GPOL_RS21225, GPOL_RS10180, GPOL_RS02660, GPOL_RS05730, GPOL_RS05750, GPOL_RS21450, GPOL_RS16645, deoC, GPOL_RS07815, GPOL_RS12400, GPOL_RS20205, WP_081484744.1, GPOL_RS10590, galK, GPOL_RS07740, GPOL_RS08265, WP_043457351.1, GPOL_RS22835, glpK, GPOL_RS03405, GPOL_RS19670, GPOL_RS02750, dmpG, GPOL_RS00575, GPOL_RS17005, WP_014362121.1, GPOL_RS17375, manA, GPOL_RS22645, prpD, prpB, GPOL_RS14145, mce, GPOL_RS18275, GPOL_RS11760, scpA, GPOL_RS13020, GPOL_RS20675, paaZ, GPOL_RS20245, GPOL_RS20930, paaB, paaE, paaD, paaC, paaA, paaK, GPOL_RS07015, GPOL_RS14335, GPOL_RS24605, GPOL_RS06705, pgm, glmM, WP_014360794.1, GPOL_RS24095, rhaI, GPOL_RS01160, GPOL_RS06040, otsB, GPOL_RS06670, GPOL_RS04905, GPOL_RS00580, GPOL_RS18605, GPOL_RS05200, galE, GPOL_RS05710, GPOL_RS22650, WP_081484706.1